Prostaglandin biosynthesis in Loa loa

Class: Lipid metabolism. Proteins placed by automatic annotation (unreviewed entries).

Member: prostaglandin-E synthase (EC 5.3.99.3). Genes: LOAG_05032 (A0A1I7VA01)
  prostaglandin H2 = prostaglandin E2 [RHEA:12893]
  prostaglandin H2 = (12S)-hydroxy-(5Z,8E,10E)-heptadecatrienoate + malonaldehyde [RHEA:48644]
